A KEGG organism pathway
Organism: Clostridium sporogenes (Prokaryotes > Bacteria > Clostridia > Clostridium)
Projected from a reference pathway through KEGG orthologs, so not all of it need apply to this organism.

Reactions
2,4-Diamino-6-nitrotoluene <=> 2,4-Diamino-6-hydroxylaminotoluene (R08034, EC 1.12.99.6, 1.2.7.4). Catalysed by anaerobic carbon-monoxide dehydrogenase iron sulfur subunit: CLSPO_c13530; anaerobic carbon-monoxide dehydrogenase catalytic subunit: cooS1 (CLSPO_c13520), cooS2 (CLSPO_c22620); hydrogenase large subunit: CLSPO_c18300; hydrogenase small subunit: CLSPO_c18310.

Name of this pathway: Nitrotoluene degradation - Clostridium sporogenes
KEGG pathway cld00633
Class: Metabolism > Xenobiotics biodegradation and metabolism
